Pathway: Cobalamin transport and metabolism - Pseudomonas avellanae
KEGG pathway pavl04980
Organism: Pseudomonas avellanae (Prokaryotes > Bacteria > other Gammaproteobacteria > Pseudomonas)
Derived from the reference map by orthology, which does not show that the pathway is active here.
Class: Organismal Systems > Digestive system

## Interactions and regulation (reference wiring, genes placed by orthology)
* Key: -> activation, -| inhibition, => induced expression, =| repressed expression, --- binding, -+- dissociation, ..> indirect effect, -/- lost interaction, ... state change.
* BKM03_23730 [MMAB] -> Cob(II)alamin (binding/association)

## Genes
* BKM03_23730: ATP:cob(I)alamin adenosyltransferase [K00798; EC 2.5.1.17]
* BKM03_15575: methionine synthase [K00548; EC 2.1.1.13]
